Aminoacyl-tRNA synthetases in Snodgrassella alvi wkB2

Genome GCF_000600005.1 (Betaproteobacteria); 22 of 26 orthologous groups present.

- AlaS, Alanyl-tRNA synthetase (COG0013; EC 6.1.1.7): SALWKB2_RS03055 (WP_025330217.1, 875 aa)
  tRNA(Ala) + L-alanine + ATP = L-alanyl-tRNA(Ala) + AMP + diphosphate
- ArgS, Arginyl-tRNA synthetase (COG0018; EC 6.1.1.19): SALWKB2_RS06620 (WP_025330892.1, 573 aa)
  tRNA(Arg) + L-arginine + ATP = L-arginyl-tRNA(Arg) + AMP + diphosphate
- AspS, Aspartyl-tRNA synthetase (COG0173; EC 6.1.1.12): SALWKB2_RS05715 (WP_025330721.1, 602 aa)
  tRNA(Asp) + L-aspartate + ATP = L-aspartyl-tRNA(Asp) + AMP + diphosphate
- CysS, Cysteinyl-tRNA synthetase (COG0215; EC 6.1.1.16): SALWKB2_RS09995 (WP_025331538.1, 469 aa)
  tRNA(Cys) + L-cysteine + ATP = L-cysteinyl-tRNA(Cys) + AMP + diphosphate
- GatA, Asp-tRNAAsn/Glu-tRNAGln amidotransferase A subunit or related amidase (COG0154; EC 6.3.5.7): SALWKB2_RS05595 (WP_232335891.1, 494 aa)
  L-glutamyl-tRNA(Gln) + L-glutamine + ATP + H2O = L-glutaminyl-tRNA(Gln) + L-glutamate + ADP + phosphate + H(+)
- GatB, Asp-tRNAAsn/Glu-tRNAGln amidotransferase B subunit (COG0064): SALWKB2_RS05590 (WP_269146749.1, 480 aa)
- GatC, Asp-tRNAAsn/Glu-tRNAGln amidotransferase C subunit (COG0721): SALWKB2_RS05600 (WP_025330698.1, 95 aa)
- GlyS, Glycyl-tRNA synthetase beta subunit (COG0751; EC 6.1.1.14): SALWKB2_RS05000 (WP_025330585.1, 687 aa)
  tRNA(Gly) + glycine + ATP = glycyl-tRNA(Gly) + AMP + diphosphate
- GlyQ, Glycyl-tRNA synthetase alpha subunit (COG0752; EC 6.1.1.14): SALWKB2_RS04995 (WP_025330584.1, 305 aa)
  tRNA(Gly) + glycine + ATP = glycyl-tRNA(Gly) + AMP + diphosphate
- HisS, Histidyl-tRNA synthetase (COG0124; EC 6.1.1.21): SALWKB2_RS06155 (WP_025330804.1, 430 aa)
  tRNA(His) + L-histidine + ATP = L-histidyl-tRNA(His) + AMP + diphosphate + H(+)
- IleS, Isoleucyl-tRNA synthetase (COG0060; EC 6.1.1.5): SALWKB2_RS02775 (WP_025330163.1, 928 aa)
  tRNA(Ile) + L-isoleucine + ATP = L-isoleucyl-tRNA(Ile) + AMP + diphosphate
- LeuS, Leucyl-tRNA synthetase (COG0495; EC 6.1.1.4): SALWKB2_RS00310 (WP_025329712.1, 879 aa)
  tRNA(Leu) + L-leucine + ATP = L-leucyl-tRNA(Leu) + AMP + diphosphate
- LysU, Lysyl-tRNA synthetase (class II) (COG1190; EC 6.1.1.6): SALWKB2_RS00740 (WP_025329794.1, 507 aa)
  tRNA(Lys) + L-lysine + ATP = L-lysyl-tRNA(Lys) + AMP + diphosphate
- MetG, Methionyl-tRNA synthetase (COG0143; EC 6.1.1.10): SALWKB2_RS09020 (WP_025331348.1, 685 aa)
  tRNA(Met) + L-methionine + ATP = L-methionyl-tRNA(Met) + AMP + diphosphate
- PheS, Phenylalanyl-tRNA synthetase alpha subunit (COG0016; EC 6.1.1.20): SALWKB2_RS04660 (WP_025330520.1, 329 aa)
  tRNA(Phe) + L-phenylalanine + ATP = L-phenylalanyl-tRNA(Phe) + AMP + diphosphate + H(+)
- PheT, Phenylalanyl-tRNA synthetase beta subunit (COG0072; EC 6.1.1.20): SALWKB2_RS04655 (WP_025330519.1, 785 aa)
  tRNA(Phe) + L-phenylalanine + ATP = L-phenylalanyl-tRNA(Phe) + AMP + diphosphate + H(+)
- ProS, Prolyl-tRNA synthetase (COG0442; EC 6.1.1.15): SALWKB2_RS06800 (WP_025330924.1, 572 aa)
  tRNA(Pro) + L-proline + ATP = L-prolyl-tRNA(Pro) + AMP + diphosphate
- SerS, Seryl-tRNA synthetase (COG0172; EC 6.1.1.11): SALWKB2_RS05540 (WP_025330686.1, 430 aa)
  (1) tRNA(Ser) + L-serine + ATP = L-seryl-tRNA(Ser) + AMP + diphosphate + H(+). (2) tRNA(Sec) + L-serine + ATP = L-seryl-tRNA(Sec) + AMP + diphosphate + H(+)
- TrpS, Tryptophanyl-tRNA synthetase (COG0180; EC 6.1.1.2): SALWKB2_RS07045 (WP_025330971.1, 336 aa)
  tRNA(Trp) + L-tryptophan + ATP = L-tryptophyl-tRNA(Trp) + AMP + diphosphate + H(+)
- TyrS, Tyrosyl-tRNA synthetase (COG0162; EC 6.1.1.1): SALWKB2_RS08925 (WP_025331330.1, 421 aa)
  tRNA(Tyr) + L-tyrosine + ATP = L-tyrosyl-tRNA(Tyr) + AMP + diphosphate + H(+)
- ThrS, Threonyl-tRNA synthetase (COG0441; EC 6.1.1.3): SALWKB2_RS04680 (WP_025330524.1, 635 aa)
  tRNA(Thr) + L-threonine + ATP = L-threonyl-tRNA(Thr) + AMP + diphosphate + H(+)
- ValS, Valyl-tRNA synthetase (COG0525; EC 6.1.1.9): SALWKB2_RS09855 (WP_025331510.1, 948 aa)
  tRNA(Val) + L-valine + ATP = L-valyl-tRNA(Val) + AMP + diphosphate
Not found in this genome: AsnS (COG0017), GRS1 (COG0423), LysS (COG1384), SepRS (COG2024)
